# Phytohormone action > signalling peptides > NCRP (non-cysteine-rich-peptide) category > CEP-peptide activity > CEP-precursor polypeptide

Organism: Panicum hallii
Source: MapMan bin assignment (PLAZA 5.0)

Genes assigned to this bin (6):
Pahal.2G292500, Pahal.2G292600, Pahal.4G019200, Pahal.6G236500, Pahal.9G439900, Pahal.9G439950

Identifier: 11.10.1.3.1
Parent bin: Phytohormone action > signalling peptides > NCRP (non-cysteine-rich-peptide) category > CEP-peptide activity
